Isoprenoid biosynthesis in Aliivibrio fischeri ES114

Genome GCF_000011805.1 (Gammaproteobacteria); 11 of 18 orthologous groups present.

- GlpA, Glycerol-3-phosphate dehydrogenase (COG0578; EC 1.1.5.3): VF_RS14680 (WP_011263135.1, 515 aa), VF_RS14725 (WP_011263144.1, 550 aa)
  a quinone + sn-glycerol 3-phosphate = dihydroxyacetone phosphate + a quinol
- GpsA, Glycerol-3-phosphate dehydrogenase (COG0240; EC 1.1.1.94): VF_RS12215 (WP_011262744.1, 343 aa)
  (1) sn-glycerol 3-phosphate + NAD(+) = dihydroxyacetone phosphate + NADH + H(+). (2) sn-glycerol 3-phosphate + NADP(+) = dihydroxyacetone phosphate + NADPH + H(+)
- HMG1, Hydroxymethylglutaryl-CoA reductase (COG1257; EC 1.1.1.34): VF_RS17665 (WP_011263659.1, 419 aa)
  (R)-mevalonate + 2 NADP(+) + CoA = (3S)-3-hydroxy-3-methylglutaryl-CoA + 2 NADPH + 2 H(+)
- Idi, Isopentenyldiphosphate isomerase (COG1443; EC 5.3.3.2): VF_RS02010 (WP_011261194.1, 181 aa)
  isopentenyl diphosphate = dimethylallyl diphosphate
- Dxr, 1-deoxy-D-xylulose 5-phosphate reductoisomerase (COG0743; EC 1.1.1.267): VF_RS10125 (WP_011262430.1, 400 aa)
  2-C-methyl-D-erythritol 4-phosphate + NADP(+) = 1-deoxy-D-xylulose 5-phosphate + NADPH + H(+)
- IspA, Geranylgeranyl pyrophosphate synthase (COG0142; EC 2.5.1.10): VF_RS01350 (WP_011261094.1, 323 aa), VF_RS03695 (WP_047863669.1, 298 aa)
  isopentenyl diphosphate + (2E)-geranyl diphosphate = (2E,6E)-farnesyl diphosphate + diphosphate
- IspD, 2-C-methyl-D-erythritol 4-phosphate cytidylyltransferase (COG1211; EC 2.7.7.60): VF_RS10760 (WP_011262540.1, 238 aa)
  2-C-methyl-D-erythritol 4-phosphate + CTP + H(+) = 4-CDP-2-C-methyl-D-erythritol + diphosphate
- IspE, 4-diphosphocytidyl-2-C-methyl-D-erythritol 2-phosphate synthase (COG1947; EC 2.7.1.148): VF_RS04020 (WP_011261467.1, 288 aa)
  4-CDP-2-C-methyl-D-erythritol + ATP = 4-CDP-2-C-methyl-D-erythritol 2-phosphate + ADP + H(+)
- IspF, 2-C-methyl-D-erythritol 2,4-cyclodiphosphate synthase (COG0245; EC 4.6.1.12): VF_RS10755 (WP_011262539.1, 158 aa)
  4-CDP-2-C-methyl-D-erythritol 2-phosphate = 2-C-methyl-D-erythritol 2,4-cyclic diphosphate + CMP
- IspG, 4-hydroxy-3-methylbut-2-enyl diphosphate synthase IspG/GcpE (COG0821; EC 1.17.7.1;EC 1.17.7.3): VF_RS03270 (WP_011261366.1, 372 aa)
  (2E)-4-hydroxy-3-methylbut-2-enyl diphosphate + 2 oxidized [2Fe-2S]-[ferredoxin] + H2O = 2-C-methyl-D-erythritol 2,4-cyclic diphosphate + 2 reduced [2Fe-2S]-[ferredoxin] + H(+); (2E)-4-hydroxy-3-methylbut-2-enyl diphosphate + oxidized [flavodoxin] + H2O + 2 H(+) = 2-C-methyl-D-erythritol 2,4-cyclic diphosphate + reduced [flavodoxin]
- IspH, 4-Hydroxy-3-methylbut-2-enyl diphosphate reductase IspH (COG0761; EC 1.17.7.4): VF_RS02390 (WP_011261246.1, 314 aa)
  (1) isopentenyl diphosphate + 2 oxidized [2Fe-2S]-[ferredoxin] + H2O = (2E)-4-hydroxy-3-methylbut-2-enyl diphosphate + 2 reduced [2Fe-2S]-[ferredoxin] + 2 H(+). (2) dimethylallyl diphosphate + 2 oxidized [2Fe-2S]-[ferredoxin] + H2O = (2E)-4-hydroxy-3-methylbut-2-enyl diphosphate + 2 reduced [2Fe-2S]-[ferredoxin] + 2 H(+)
Not found in this genome: DAK1 (COG2376), GldA (COG0371), PksG (COG3425), ERG12 (COG1577), ERG8 (COG3890), MVD1 (COG3407), LldD (COG1304)
